Organism: Striga asiatica. Proteins placed by automatic annotation (unreviewed entries).

Other members. Genes: STAS_08493 (A0A5A7PIA2), STAS_28784 (A0A5A7R1Y4), STAS_29024 (A0A5A7R4H3), STAS_32576 (A0A5A7RCC3)

Pathway: L-cysteine biosynthesis (amino-acid biosynthesis) in Striga asiatica.
